A KEGG organism pathway
Organism: Shigella flexneri NCTC1 (serotype 2a) (Prokaryotes > Bacteria > Enterobacteria > Shigella)
Genes are placed on KEGG's reference pathway by orthology. The organism may not use every step.

Reaction sequence 1:
Step 1: L-Glutamate => N-Acetyl-L-glutamate. Acetyl-CoA + L-Glutamate <=> CoA + N-Acetyl-L-glutamate (R00259, EC 2.3.1.1). Catalysed by amino-acid N-acetyltransferase: argA (NCTC1_03114).
Step 2: N-Acetyl-L-glutamate => N-Acetyl-L-glutamate 5-phosphate. ATP + N-Acetyl-L-glutamate <=> ADP + N-Acetyl-L-glutamate 5-phosphate (R02649, EC 2.7.2.8). Catalysed by acetylglutamate kinase: argB (NCTC1_04370).
Step 3: N-Acetyl-L-glutamate 5-phosphate => N-Acetyl-L-glutamate 5-semialdehyde. N-Acetyl-L-glutamate 5-semialdehyde + Orthophosphate + NADP+ <=> N-Acetyl-L-glutamate 5-phosphate + NADPH + H+ (R03443, EC 1.2.1.38). Catalysed by N-acetyl-gamma-glutamyl-phosphate reductase: argC (NCTC1_04369).
Step 4: N-Acetyl-L-glutamate 5-semialdehyde => N-Acetylornithine. N-Acetylornithine + 2-Oxoglutarate <=> N-Acetyl-L-glutamate 5-semialdehyde + L-Glutamate (R02283, EC 2.6.1.11). Catalysed by acetylornithine/N-succinyldiaminopimelate aminotransferase: astC_1 (NCTC1_01594), argD (NCTC1_03658).
Step 5: N-Acetylornithine => L-Ornithine. N-Acetylornithine + H2O <=> Acetate + L-Ornithine (R00669, EC 3.5.1.16). Catalysed by acetylornithine deacetylase: argE (NCTC1_04368).

Reaction sequence 2:
Step 1: Carbamoyl phosphate + L-Ornithine => L-Citrulline. Carbamoyl phosphate + L-Ornithine <=> Orthophosphate + L-Citrulline (R01398, EC 2.1.3.3). Catalysed by ornithine carbamoyltransferase: argI (NCTC1_04603).
Step 2: L-Citrulline + L-Aspartate => N-(L-Arginino)succinate. ATP + L-Citrulline + L-Aspartate <=> AMP + Diphosphate + N-(L-Arginino)succinate (R01954, EC 6.3.4.5). Catalysed by argininosuccinate synthase: argG (NCTC1_03486).
Step 3: N-(L-Arginino)succinate => L-Arginine + Fumarate. N-(L-Arginino)succinate <=> Fumarate + L-Arginine (R01086, EC 4.3.2.1). Catalysed by argininosuccinate lyase: argH (NCTC1_04371).

Reaction sequence 3 (genes listed for only part of it):
Step 1: Ammonia => L-Glutamine. ATP + L-Glutamate + Ammonia <=> ADP + Orthophosphate + L-Glutamine (R00253, EC 6.3.1.2). Catalysed by glutamine synthetase: glnA (NCTC1_04266).
Step 2: L-Glutamine => Carbamoyl phosphate. 2 ATP + L-Glutamine + HCO3- + H2O <=> 2 ADP + Orthophosphate + L-Glutamate + Carbamoyl phosphate (R00575, EC 6.3.5.5). Catalysed by carbamoyl-phosphate synthase large subunit: carB (NCTC1_00030); carbamoyl-phosphate synthase small subunit: carA (NCTC1_00029).
Step 3: Carbamoyl phosphate => L-Citrulline. Reaction R01398 (argI), as in step 1 of reaction sequence 2.
Step 4: L-Citrulline => N-(L-Arginino)succinate. Reaction R01954 (argG), as in step 2 of reaction sequence 2.
Step 5: N-(L-Arginino)succinate => L-Arginine. Reaction R01086 (argH), as in step 3 of reaction sequence 2.
Step 6: L-Arginine => CO2 + Ammonia. Reaction R13308. No gene is listed for this step.

Further reactions:
- N-Acetyl-L-citrulline => L-Citrulline. N-Acetyl-L-citrulline + H2O <=> Acetate + L-Citrulline (R09107, EC 3.5.1.16). Catalysed by acetylornithine deacetylase: argE.
- Ammonia <=> Carbamoyl phosphate. ATP + Ammonia + HCO3- <=> ADP + Carbamoyl phosphate + H2O (R00150, EC 2.7.2.2). Catalysed by carbamate kinase: ybcF (NCTC1_00466).
- L-Glutamate <=> Ammonia. L-Glutamate + NADP+ + H2O <=> 2-Oxoglutarate + Ammonia + NADPH + H+ (R00248, EC 1.4.1.4). Catalysed by glutamate dehydrogenase (NADP+): gdhA_1 (NCTC1_01572).
- L-Glutamine => Ammonia. L-Glutamine + H2O <=> L-Glutamate + Ammonia (R00256, EC 3.5.1.2, 6.3.5.5). Catalysed by glutaminase: glsA_1 (NCTC1_00444), glsA_2 (NCTC1_01702); carbamoyl-phosphate synthase large subunit: carB; carbamoyl-phosphate synthase small subunit: carA.
- 2-Oxoglutarate => L-Glutamate. L-Alanine + 2-Oxoglutarate <=> Pyruvate + L-Glutamate (R00258, EC 2.6.1.2). Catalysed by alanine-synthesizing transaminase: NCTC1_02601.
- 2-Oxoglutarate => L-Glutamate. L-Aspartate + 2-Oxoglutarate <=> Oxaloacetate + L-Glutamate (R00355, EC 2.6.1.1). Catalysed by aspartate aminotransferase: aspC (NCTC1_00962).

This pathway is Arginine biosynthesis - Shigella flexneri NCTC1 (serotype 2a).
KEGG pathway sft00220
Class: Metabolism > Amino acid metabolism

Modules complete in this genome:
- Ornithine biosynthesis, glutamate => ornithine (M00028)
- Arginine biosynthesis, ornithine => arginine (M00844)
